Valine, leucine and isoleucine biosynthesis - Natator depressus (flatback sea turtle)
KEGG pathway nds00290
Organism: Natator depressus (flatback sea turtle) (Eukaryotes > Animals > Reptiles > Testudines)
Genes are placed on KEGG's reference pathway by orthology. The organism may not use every step.
Only part of this genome's gene assignments is listed here.
Class: Metabolism > Amino acid metabolism

[Reactions]
  3-Methyl-2-oxobutanoic acid => L-Valine. L-Valine + 2-Oxoglutarate <=> 3-Methyl-2-oxobutanoic acid + L-Glutamate (R01214, EC 2.6.1.42). Catalysed by branched-chain amino acid aminotransferase: 141976692.
  (S)-3-Methyl-2-oxopentanoic acid => L-Isoleucine. L-Isoleucine + 2-Oxoglutarate <=> (S)-3-Methyl-2-oxopentanoic acid + L-Glutamate (R02199, EC 2.6.1.42). Catalysed by branched-chain amino acid aminotransferase: 141976692.
  L-Threonine => 2-Oxobutanoate. L-Threonine <=> 2-Oxobutanoate + Ammonia (R00996, EC 4.3.1.19). Catalysed by threonine dehydratase: 141991597.
  L-Leucine <=> 4-Methyl-2-oxopentanoate. L-Leucine + 2-Oxoglutarate <=> 4-Methyl-2-oxopentanoate + L-Glutamate (R01090, EC 2.6.1.42). Catalysed by branched-chain amino acid aminotransferase: 141976692.
